Organism: Marinobacter litoralis. Proteins placed by automatic annotation (unreviewed entries).

Sub-pathway: UDP from UMP (UMPK route)
Step 1 of 1: UMP kinase (EC 2.7.4.22). Genes: pyrH (DOQ08_01197, A0A3M2REX7)
  UMP + ATP = UDP + ADP [RHEA:24400]

Sub-pathway: CTP from UDP
Step 2 of 2: CTP synthase (glutamine hydrolyzing) (EC 6.3.4.2). Genes: pyrG (DOQ08_02955, A0A3M2RAC7)
  UTP + L-glutamine + ATP + H2O = CTP + L-glutamate + ADP + phosphate + 2 H(+) [RHEA:26426]
  UTP + NH4(+) + ATP = CTP + ADP + phosphate + 2 H(+) [RHEA:16597]
  L-glutamine + H2O = L-glutamate + NH4(+) [RHEA:15889]

Pathway: CTP biosynthesis via de novo pathway (pyrimidine metabolism) in Marinobacter litoralis.
